Lipopolysaccharide biosynthesis in Kluyvera cryocrescens

Class: Bacterial outer membrane biogenesis. Proteins placed by automatic annotation (unreviewed entries).

Member: 3-deoxy-manno-octulosonate-8-phosphatase (EC 3.1.3.45). Genes: kdsC (NCTC12993_01384, A0A2X3EAV1)
  3-deoxy-alpha-D-manno-2-octulosonate-8-phosphate + H2O = 3-deoxy-alpha-D-manno-oct-2-ulosonate + phosphate [RHEA:11500]
Member: 3-deoxy-8-phosphooctulonate synthase (EC 2.5.1.55). Genes: kdsA (NCTC12993_05030, A0A485BZ75)
  D-arabinose 5-phosphate + phosphoenolpyruvate + H2O = 3-deoxy-alpha-D-manno-2-octulosonate-8-phosphate + phosphate [RHEA:14053]
Member: 4-deoxy-4-formamido-L-arabinose-phosphoundecaprenol deformylase (EC 3.5.1.n3). Genes: arnD (NCTC12993_01061, A0A485AEY9)
  4-deoxy-4-formamido-alpha-L-arabinopyranosyl di-trans,octa-cis-undecaprenyl phosphate + H2O = 4-amino-4-deoxy-alpha-L-arabinopyranosyl di-trans,octa-cis-undecaprenyl phosphate + formate [RHEA:27734]
Member: Kdo2-lipid IVA acyltransferase (EC 2.3.1.241). Genes: htrB_2 (NCTC12993_06202, A0A485CCR1)
  an alpha-Kdo-(2->4)-alpha-Kdo-(2->6)-lipid IVA + a fatty acyl-[ACP] = an alpha-Kdo-(2->4)-alpha-Kdo-(2->6)-(acyl)-lipid IVA + holo-[ACP] [RHEA:69396]
Member: acyl-Kdo2-lipid IVA acyltransferase (EC 2.3.1.243). Genes: msbB (NCTC12993_00343, A0A2X3DUN5)
  an alpha-Kdo-(2->4)-alpha-Kdo-(2->6)-(acyl)-lipid IVA + a fatty acyl-[ACP] = an alpha-Kdo-(2->4)-alpha-Kdo-(2->6)-lipid A + holo-[ACP] [RHEA:69400]
Member: Kdo2-lipid IVA palmitoleoyltransferase (EC 2.3.1.242). Genes: htrB_1 (NCTC12993_00285, A0A2X3EE24)
  an alpha-Kdo-(2->4)-alpha-Kdo-(2->6)-lipid IVA + a fatty acyl-[ACP] = an acyl-alpha-Kdo-(2->4)-alpha-Kdo-(2->6)-lipid IVA + holo-[ACP] [RHEA:74287]
Member: Kdo2-lipid A phosphotransferase (EC 2.7.4.29). Genes: yeiU (NCTC12993_05648, A0A485BX14)
  an alpha-Kdo-(2->4)-alpha-Kdo-(2->6)-lipid A + di-trans,octa-cis-undecaprenyl diphosphate = an alpha-D-Kdo-(2->4)-alpha-D-Kdo-(2->6)-lipid A 1-diphosphate + di-trans,octa-cis-undecaprenyl phosphate [RHEA:74291]
Other members. Genes: arnE (NCTC12993_01057, A0A485ACH7), arnF (NCTC12993_01056, A0A485AE55)
